NAD(+) biosynthesis in Streptococcus peroris ATCC 700780

Class: Cofactor biosynthesis. Proteins placed by automatic annotation (unreviewed entries).

Sub-pathway: nicotinate D-ribonucleotide from nicotinate
Step 1 of 1: nicotinate phosphoribosyltransferase (EC 6.3.4.21). Genes: pncB (HMPREF9180_0544, E8KAN9)
  5-phospho-alpha-D-ribose 1-diphosphate + nicotinate + ATP + H2O = nicotinate beta-D-ribonucleotide + ADP + phosphate + diphosphate [RHEA:36163]

Sub-pathway: deamido-NAD(+) from nicotinate D-ribonucleotide
Step 1 of 1: nicotinate-nucleotide adenylyltransferase (EC 2.7.7.18). Genes: nadD (HMPREF9180_1205, E8KCK0)
  nicotinate beta-D-ribonucleotide + ATP + H(+) = deamido-NAD(+) + diphosphate [RHEA:22860]

Sub-pathway: NAD(+) from deamido-NAD(+) (ammonia route)
Step 1 of 1: NAD(+) synthase (EC 6.3.1.5). Genes: nadE (HMPREF9180_0545, E8KAP0)
  deamido-NAD(+) + NH4(+) + ATP = AMP + diphosphate + NAD(+) + H(+) [RHEA:21188]
